Coenzyme metabolism > tetrahydrofolate metabolism > tetrahydrofolate (THF) interconversions > 5-formyl-THF cycloligase
Setaria viridis, MapMan bin assignment (PLAZA 5.0)

Identifier: 7.5.7.5
Parent bin: Coenzyme metabolism > tetrahydrofolate metabolism > tetrahydrofolate (THF) interconversions

Genes assigned to this bin (1):
- LOC117846093 (5-formyltetrahydrofolate cyclo-ligase, mitochondrial)
